LPS O-antigen biosynthesis in Pseudoalteromonas rubra

Class: Bacterial outer membrane biogenesis. Proteins placed by automatic annotation (unreviewed entries).

Member: dTDP-4-dehydrorhamnose reductase (EC 1.1.1.133). Genes: TW77_15425 (A0A0F4QJP5)
  dTDP-beta-L-rhamnose + NADP(+) = dTDP-4-dehydro-beta-L-rhamnose + NADPH + H(+) [RHEA:21796]
